Organism: Glycine max
Source: MapMan bin assignment (MapMan store resource 533)

Genes assigned to this bin (1):
- BZIP68 (bZIP transcription factor bZIP68)

MapMan bin: Multi-process regulation > UPR (Unfolded Protein Response) signalling > IRE1-bZIP60 pathway > transcription factor (bZIP60)
Identifier: 27.11.1.2
Parent bin: Multi-process regulation > UPR (Unfolded Protein Response) signalling > IRE1-bZIP60 pathway
